Pathway: Sulfur metabolism - Thermospira aquatica
KEGG pathway taqu00920
Organism: Thermospira aquatica (Prokaryotes > Bacteria > Spirochaetota > Thermospira)
Derived from the reference map by orthology, which does not show that the pathway is active here.
Only part of this genome's gene assignments is listed here.
Class: Metabolism > Energy metabolism

[Cysteine biosynthesis, serine => cysteine (module M00021, complete in this genome)]
Step 1: L-Serine => O-Acetyl-L-serine. L-Serine + Acetyl-CoA <=> O-Acetyl-L-serine + CoA (R00586, EC 2.3.1.30). Catalysed by serine O-acetyltransferase: KDW03_09190.
Step 2: O-Acetyl-L-serine + Hydrogen sulfide => L-Cysteine. O-Acetyl-L-serine + Hydrogen sulfide <=> L-Cysteine + Acetate (R00897, EC 2.5.1.47). Catalysed by cysteine synthase: cysK (KDW03_04295), cysK (KDW03_06890).

[Assimilatory sulfate reduction, sulfate => H2S (module M00176, partly present)]
Step 1: Sulfate <=> Adenylyl sulfate. ATP + Sulfate <=> Diphosphate + Adenylyl sulfate (R00529, EC 2.7.7.4). Catalysed by bifunctional enzyme CysN/CysC: KDW03_06880; sulfate adenylyltransferase subunit 2: KDW03_06885.
Step 2: Adenylyl sulfate => 3'-Phosphoadenylyl sulfate. ATP + Adenylyl sulfate <=> ADP + 3'-Phosphoadenylyl sulfate (R00509, EC 2.7.1.25). Catalysed by bifunctional enzyme CysN/CysC: KDW03_06880.
Step 3: 3'-Phosphoadenylyl sulfate => Sulfite. Thioredoxin + 3'-Phosphoadenylyl sulfate <=> Thioredoxin disulfide + Sulfite + Adenosine 3',5'-bisphosphate (R02021, EC 1.8.4.8). Catalysed by phosphoadenosine phosphosulfate reductase: KDW03_06905.
Step 4: Sulfite <=> Hydrogen sulfide. Reaction R00858 or R00859.

[Further reactions]
- L-Homoserine => O-Succinyl-L-homoserine. Succinyl-CoA + L-Homoserine <=> CoA + O-Succinyl-L-homoserine (R01777, EC 2.3.1.46). Catalysed by homoserine O-acetyltransferase/O-succinyltransferase: KDW03_10025.

[Modules complete in this genome]
- Cysteine biosynthesis, serine => cysteine (M00021)
